Csa05g003860 targets
Camelina sativa, PlantRegMap

Method: promoter motif matches that lie in conserved elements or pass the FunTFBS conservation filter

Targets with a functional binding site (FunTFBS) (101):
Csa05g034670 Csa15g054220 Csa04g037090 Csa04g064910 Csa02g061650 Csa17g008730 Csa06g026260 Csa06g019120 Csa16g009120 Csa15g040520 Csa13g055660 Csa11g018680 Csa08g014350 Csa14g041760 Csa11g025760 Csa01g021430 Csa11g011220 Csa11g090180 Csa07g055350 Csa13g027730 Csa12g067190 Csa05g012260 Csa06g026250 Csa06g020370 Csa15g002200
Csa20g027290 Csa09g058290 Csa11g084200 Csa08g053560 Csa03g060850 Csa09g095610 Csa17g020790 Csa18g022210 Csa12g069480 Csa02g006340 Csa06g002950 Csa05g048410 Csa10g038630 Csa17g014890 Csa09g086780 Csa12g069770 Csa09g039360 Csa19g006870 Csa11g069880 Csa10g007240 Csa12g008690 Csa19g002630 Csa14g018380 Csa06g041330 Csa09g080450
Csa03g006770 Csa04g051800 Csa10g010210 Csa17g001360 Csa18g023920 Csa05g017010 Csa13g015180 Csa08g018870 Csa06g052340 Csa06g047710 Csa14g006680 Csa16g047730 Csa09g091780 Csa04g056220 Csa14g031590 Csa13g015170 Csa19g014280 Csa01g002130 Csa13g008740 Csa15g024410 Csa13g054140 Csa13g006840 Csa09g094030 Csa02g060030 Csa06g021590
Csa09g071580 Csa15g038040 Csa19g022190 Csa08g017500 Csa13g018240 Csa16g039840 Csa03g014630 Csa12g027890 Csa15g012540 Csa08g052870 Csa12g057600 Csa20g081970 Csa19g058360 Csa16g014880 Csa11g020760 Csa11g035320 Csa12g026240 Csa19g025290 Csa19g040910 Csa04g030920 Csa04g030940 Csa11g084770 Csa11g006940 Csa20g021480 Csa17g002020
Csa16g005530
